Malonyl-CoA biosynthesis in Coccidioides immitis RS

Class: Lipid metabolism. Proteins placed by automatic annotation (unreviewed entries).

Sub-pathway: malonyl-CoA from acetyl-CoA
Step 1 of 1: biotin carboxylase (EC 6.3.4.14); acetyl-CoA carboxylase (EC 6.4.1.2). Genes: CIMG_00827 (J3KHU6)
  N(6)-biotinyl-L-lysyl-[protein] + hydrogencarbonate + ATP = N(6)-carboxybiotinyl-L-lysyl-[protein] + ADP + phosphate + H(+) [RHEA:13501]
  hydrogencarbonate + acetyl-CoA + ATP = malonyl-CoA + ADP + phosphate + H(+) [RHEA:11308]
